Organism: Glycine max
Source: MapMan bin assignment (MapMan store resource 533)

Genes assigned to this bin (1):
- LOC100790376 (histidine kinase CKI1)

MapMan bin: Phytohormone action > cytokinin > perception and signal transduction > signalling pathway activator (CKI1)
Identifier: 11.4.2.3
Parent bin: Phytohormone action > cytokinin > perception and signal transduction
